A KEGG organism pathway
Organism: Brevibacillus gelatini (Prokaryotes > Bacteria > Bacilli > Brevibacillus)
Projected from a reference pathway through KEGG orthologs, so not all of it need apply to this organism.
Only part of this genome's gene assignments is listed here.

## Genes
- AAFJ72_11240: tyrocidine synthetase I [K16122]

The pathway described above: Nonribosomal peptide structures - Brevibacillus gelatini
KEGG pathway bgel01054
Class: Metabolism > Metabolism of terpenoids and polyketides
